MapMan bin: Enzyme classification > EC_6 ligases > EC_6.2 ligase forming carbon-sulfur bond
Species: Spirodela polyrhiza
Database: MapMan bin assignment (MapMan store resource 545)
Identifier: 50.6.2
Parent bin: Enzyme classification > EC_6 ligases

Genes assigned to this bin (4):
- spipo18g0011700
- spipo26g0016500
- spipo2g0116100
- spipo3g0077600
